AGORA2 Bacteroides fragilis ERR2221268: ROS detoxification
Organism: Bacteroides fragilis ERR2221268
3 reactions and 7 genes.

1. Superoxide Dismutase (SPODM), EC 1.15.1.1
   2 proton + 2 superoxide -> Hydrogen peroxide + O2  (cytosol)
   Genes: ERR2221268.contigs.RAST.CDS.65

2. hydrogen peroxide reductase (thioredoxin) (THIORDXi), EC 1.11.1.7
   Hydrogen peroxide + Reduced thioredoxin -> 2 Water + Oxidized thioredoxin  (cytosol)
   Genes: ERR2221268.contigs.RAST.CDS.2844 or ERR2221268.contigs.RAST.CDS.4359 or ERR2221268.contigs.RAST.CDS.3811 or ERR2221268.contigs.RAST.CDS.1674 or ERR2221268.contigs.RAST.CDS.2508

3. Hydrogen-Peroxide:Hydrogen-Peroxide Oxidoreductase Ec:1.11.1.6 (r0010)
   2 Hydrogen peroxide -> 2 Water + O2  (cytosol)
   Genes: ERR2221268.contigs.RAST.CDS.4393

Genes: ERR2221268.contigs.RAST.CDS.65, ERR2221268.contigs.RAST.CDS.2844, ERR2221268.contigs.RAST.CDS.4359, ERR2221268.contigs.RAST.CDS.3811, ERR2221268.contigs.RAST.CDS.1674, ERR2221268.contigs.RAST.CDS.2508, ERR2221268.contigs.RAST.CDS.4393